Organism: Candidatus Nitricoxidivorans perseverans, genome GCA_030246985.1 (Betaproteobacteria); 6 of 10 orthologous groups of one pathway present.

- ThrA, Homoserine dehydrogenase (COG0460; EC 1.1.1.3): OHM77_00415 (WIM05784.1, 436 aa)
  (1) L-homoserine + NAD(+) = L-aspartate 4-semialdehyde + NADH + H(+). (2) L-homoserine + NADP(+) = L-aspartate 4-semialdehyde + NADPH + H(+)
- MetC, Cystathionine gamma-synthase (COG0626; EC 2.5.1.48): OHM77_04790 (WIM07033.1, 393 aa)
  O-succinyl-L-homoserine + L-cysteine = L,L-cystathionine + succinate + H(+)
- MET2, Homoserine O-acetyltransferase (COG2021; EC 2.3.1.31): OHM77_08440 (WIM04728.1, 376 aa)
  L-homoserine + acetyl-CoA = O-acetyl-L-homoserine + CoA
- MetH1, Methionine synthase I (cobalamin-dependent), methyltransferase domain (COG0646; EC 2.1.1.13): OHM77_09715 (WIM04971.1, 1220 aa)
  (6S)-5-methyl-5,6,7,8-tetrahydrofolate + L-homocysteine = (6S)-5,6,7,8-tetrahydrofolate + L-methionine
- MetH2, Methionine synthase I, cobalamin-binding domain (COG1410; EC 2.1.1.13): OHM77_09715 (WIM04971.1, 1220 aa)
  (6S)-5-methyl-5,6,7,8-tetrahydrofolate + L-homocysteine = (6S)-5,6,7,8-tetrahydrofolate + L-methionine
- MetK, S-adenosylmethionine synthetase (COG0192; EC 2.5.1.6): OHM77_11345 (WIM05275.1, 388 aa)
  L-methionine + ATP + H2O = S-adenosyl-L-methionine + phosphate + diphosphate
Not found in this genome: MetA (COG1897), MET17 (COG2873), MetE (COG0620), MetK2 (COG1812)

Pathway or system: Methionine biosynthesis.
